# Sphingolipid metabolism - Limnobaculum parvum
KEGG pathway lpv00600
Organism: Limnobaculum parvum (Prokaryotes > Bacteria > Enterobacteria > Limnobaculum)
The steps and any description are KEGG's general ones. This genome's genes are matched to them by orthology.
Class: Metabolism > Lipid metabolism

Reactions
* Gangliotriaosylceramide-II3 sulfate => Lactosylceramide sulfate. Gangliotriaosylceramide-II3 sulfate + H2O <=> Lactosylceramide sulfate + N-Acetyl-D-galactosamine (R12963, EC 3.2.1.52). Catalysed by hexosaminidase: HYN51_05485.
* Globoside => alpha-D-Galactosyl-(1->4)-beta-D-galactosyl-(1->4)-beta-D-glucosyl-(1<->1)-ceramide. alpha-D-Galactosyl-(1->4)-beta-D-galactosyl-(1->4)-beta-D-glucosyl-(1<->1)-ceramide + N-Acetyl-D-galactosamine <=> Globoside + H2O (R04184, EC 3.2.1.52). Catalysed by hexosaminidase: HYN51_05485.
* N-Acetyl-D-galactosaminyl-(N-acetylneuraminyl)-D-galactosyl-D-glucosylceramide => GM3. N-Acetyl-D-galactosaminyl-(N-acetylneuraminyl)-D-galactosyl-D-glucosylceramide + H2O <=> GM3 + N-Acetyl-D-galactosamine (R04586, EC 3.2.1.52). Catalysed by hexosaminidase: HYN51_05485.
* GA2 => Lactosylceramide. GA2 + H2O <=> Lactosylceramide + N-Acetyl-D-galactosamine (R03492, EC 3.2.1.52). Catalysed by hexosaminidase: HYN51_05485.
